Pcbp4
Organism: Mus musculus (translated from human by orthology)
Identifier: A0A087WR61

Regulation collected from pathway and interaction resources:
Tp53 (Cellular tumor antigen p53) activates Pcbp4 [SPIKE, Wang; PMID 10891498]
Tp53 (Cellular tumor antigen p53) induces transcription of Pcbp4 [DoRothEA-reviews, GEREDB, RegNetwork, TRED, DoRothEA confidence A; PMID 10891498, 11313928, 18431400]
Binding partners, no direction known: Pcbp1 [HPRD, Lit-BM-17, SPIKE; PMID 16713569, 23640898]; Qki [HPRD, SPIKE; PMID 16713569]; Rnf138 [HPRD, SPIKE; PMID 16713569]